# Exopolysaccharide biosynthesis - Empedobacter stercoris
KEGG pathway este00543
Organism: Empedobacter stercoris (Prokaryotes > Bacteria > Bacteroidota > Empedobacter)
Derived from the reference map by orthology, which does not show that the pathway is active here.
Class: Metabolism > Glycan biosynthesis and metabolism

Genes
* HNV03_12660: serine acetyltransferase [K00640; EC 2.3.1.30]
